Regulon: Phvul.008G023800 targets
Species: Phaseolus vulgaris
Database: PlantRegMap
Method: promoter motif matches that lie in conserved elements or pass the FunTFBS conservation filter

Targets with a functional binding site (FunTFBS) (45):
Phvul.008G283700, Phvul.007G215600, Phvul.006G049900, Phvul.008G218300, Phvul.002G214400, Phvul.008G097200, Phvul.011G163000, Phvul.003G013000, Phvul.010G005200, Phvul.007G055400, Phvul.008G196500, Phvul.009G258200, Phvul.009G201500, Phvul.002G285600, Phvul.005G094100, Phvul.011G168400, Phvul.009G155000, Phvul.008G190500, Phvul.007G055300, Phvul.011G048900, Phvul.007G022000, Phvul.009G150600, Phvul.002G280300, Phvul.008G092800, Phvul.009G262100,
Phvul.001G003900, Phvul.003G293200, Phvul.011G035000, Phvul.002G209600, Phvul.004G174900, Phvul.002G038600, Phvul.009G028900, Phvul.011G086700, Phvul.009G258300, Phvul.008G247000, Phvul.011G006000, Phvul.010G065600, Phvul.003G131500, Phvul.008G121100, Phvul.008G259700, Phvul.001G181100, Phvul.008G054800, Phvul.009G056200, Phvul.007G070800, Phvul.002G012700

Targets with a motif in a conserved element (330):
Phvul.001G005200, Phvul.001G011700, Phvul.001G021200, Phvul.001G022200, Phvul.001G026200, Phvul.001G031900, Phvul.001G043900, Phvul.001G051900, Phvul.001G058400, Phvul.001G058600, Phvul.001G075000, Phvul.001G103400, Phvul.001G107600, Phvul.001G121900, Phvul.001G123400, Phvul.001G132200, Phvul.001G152400, Phvul.001G155900, Phvul.001G156500, Phvul.001G160500, Phvul.001G163000, Phvul.001G171100, Phvul.001G187100, Phvul.001G195600, Phvul.001G200800,
Phvul.001G211800, Phvul.001G213600, Phvul.001G228000, Phvul.001G230300, Phvul.001G231500, Phvul.001G232400, Phvul.001G233700, Phvul.001G234300, Phvul.001G236000, Phvul.001G240200, Phvul.001G261800, Phvul.001G263900, Phvul.002G008900, Phvul.002G014400, Phvul.002G023000, Phvul.002G024200, Phvul.002G026700, Phvul.002G026800, Phvul.002G027300, Phvul.002G030800, Phvul.002G035700, Phvul.002G036100, Phvul.002G038800, Phvul.002G042000, Phvul.002G046200,
Phvul.002G046800, Phvul.002G056300, Phvul.002G061700, Phvul.002G064400, Phvul.002G074400, Phvul.002G078400, Phvul.002G089000, Phvul.002G111600, Phvul.002G112500, Phvul.002G121400, Phvul.002G128700, Phvul.002G132000, Phvul.002G138200, Phvul.002G147000, Phvul.002G163600, Phvul.002G164700, Phvul.002G202300, Phvul.002G207500, Phvul.002G222100, Phvul.002G228900, Phvul.002G231000, Phvul.002G236700, Phvul.002G238500, Phvul.002G254600, Phvul.002G261100,
Phvul.002G291000, Phvul.002G295600, Phvul.002G301400, Phvul.002G311700, Phvul.002G315000, Phvul.002G316900, Phvul.002G317800, Phvul.002G318800, Phvul.002G321800, Phvul.002G324800, Phvul.003G024000, Phvul.003G037500, Phvul.003G047600, Phvul.003G054700, Phvul.003G058400, Phvul.003G061600, Phvul.003G067600, Phvul.003G073800, Phvul.003G075100, Phvul.003G078500, Phvul.003G078800, Phvul.003G081000, Phvul.003G081500, Phvul.003G094700, Phvul.003G099600,
Phvul.003G117600, Phvul.003G119800, Phvul.003G129200, Phvul.003G129800, Phvul.003G134200, Phvul.003G141200, Phvul.003G145800, Phvul.003G146600, Phvul.003G148100, Phvul.003G149000, Phvul.003G150400, Phvul.003G156700, Phvul.003G162100, Phvul.003G163700, Phvul.003G180100, Phvul.003G188400, Phvul.003G188600, Phvul.003G189300, Phvul.003G190100, Phvul.003G190900, Phvul.003G195800, Phvul.003G195900, Phvul.003G197900, Phvul.003G200000, Phvul.003G216100,
Phvul.003G217800, Phvul.003G224300, Phvul.003G244000, Phvul.003G244100, Phvul.003G252700, Phvul.003G259400, Phvul.003G270000, Phvul.003G283400, Phvul.003G289200, Phvul.003G292400, Phvul.004G007300, Phvul.004G037700, Phvul.004G080200, Phvul.004G089000, Phvul.004G111400, Phvul.004G117100, Phvul.004G128200, Phvul.004G143600, Phvul.004G156100, Phvul.004G160400, Phvul.004G170000, Phvul.004G173000, Phvul.005G018500, Phvul.005G029800, Phvul.005G040800,
Phvul.005G040900, Phvul.005G063700, Phvul.005G067900, Phvul.005G083700, Phvul.005G084600, Phvul.005G105900, Phvul.005G138900, Phvul.005G139300, Phvul.005G139600, Phvul.005G154900, Phvul.005G163500, Phvul.005G167900, Phvul.006G001900, Phvul.006G015000, Phvul.006G029200, Phvul.006G034100, Phvul.006G034400, Phvul.006G047300, Phvul.006G050900, Phvul.006G058100, Phvul.006G058800, Phvul.006G062200, Phvul.006G062600, Phvul.006G069300, Phvul.006G087500,
Phvul.006G089000, Phvul.006G091000, Phvul.006G109400, Phvul.006G109700, Phvul.006G118100, Phvul.006G121900, Phvul.006G161600, Phvul.006G163300, Phvul.006G167500, Phvul.006G170000, Phvul.006G176400, Phvul.006G184800, Phvul.006G188800, Phvul.006G191900, Phvul.006G198300, Phvul.006G207300, Phvul.006G208600, Phvul.006G211800, Phvul.006G216100, Phvul.006G216600, Phvul.006G216800, Phvul.007G007900, Phvul.007G014300, Phvul.007G022100, Phvul.007G057500,
Phvul.007G061800, Phvul.007G062000, Phvul.007G065900, Phvul.007G085600, Phvul.007G090800, Phvul.007G090900, Phvul.007G129500, Phvul.007G145100, Phvul.007G145200, Phvul.007G162500, Phvul.007G175300, Phvul.007G176600, Phvul.007G183400, Phvul.007G190700, Phvul.007G196700, Phvul.007G201800, Phvul.007G215900, Phvul.007G218700, Phvul.007G224200, Phvul.007G232600, Phvul.007G252700, Phvul.007G280900, Phvul.008G005500, Phvul.008G015900, Phvul.008G019000,
Phvul.008G022400, Phvul.008G048000, Phvul.008G056500, Phvul.008G086400, Phvul.008G087600, Phvul.008G098900, Phvul.008G115800, Phvul.008G118700, Phvul.008G130400, Phvul.008G157000, Phvul.008G161000, Phvul.008G161100, Phvul.008G181900, Phvul.008G189400, Phvul.008G192400, Phvul.008G201400, Phvul.008G210800, Phvul.008G214400, Phvul.008G214600, Phvul.008G220400, Phvul.008G223700, Phvul.008G226400, Phvul.008G230700, Phvul.008G231900, Phvul.008G232500,
Phvul.008G233100, Phvul.008G235600, Phvul.008G235800, Phvul.008G236000, Phvul.008G240700, Phvul.008G248800, Phvul.008G253200, Phvul.008G275600, Phvul.008G275700, Phvul.008G285100, Phvul.009G003800, Phvul.009G006800, Phvul.009G011000, Phvul.009G020300, Phvul.009G023500, Phvul.009G032100, Phvul.009G045000, Phvul.009G045300, Phvul.009G050800, Phvul.009G068600, Phvul.009G074900, Phvul.009G092600, Phvul.009G101800, Phvul.009G104700, Phvul.009G115500,
Phvul.009G132100, Phvul.009G137700, Phvul.009G147700, Phvul.009G150500, Phvul.009G169900, Phvul.009G185500, Phvul.009G186600, Phvul.009G187200, Phvul.009G202000, Phvul.009G225000, Phvul.009G230300, Phvul.009G234500, Phvul.009G251600, Phvul.009G260200, Phvul.009G261500, Phvul.010G016000, Phvul.010G039400, Phvul.010G060900, Phvul.010G067800, Phvul.010G073800, Phvul.010G080300, Phvul.010G096300, Phvul.010G105800, Phvul.010G108800, Phvul.010G114400,
Phvul.010G119700, Phvul.010G126000, Phvul.010G128400, Phvul.010G133600, Phvul.010G149400, Phvul.010G157200, Phvul.010G158600, Phvul.010G159700, Phvul.010G162600, Phvul.011G026600, Phvul.011G033200, Phvul.011G033400, Phvul.011G040700, Phvul.011G044800, Phvul.011G059900, Phvul.011G067600, Phvul.011G067700, Phvul.011G070700, Phvul.011G075200, Phvul.011G106300, Phvul.011G121000, Phvul.011G127500, Phvul.011G134400, Phvul.011G148500, Phvul.011G149100,
Phvul.011G169200, Phvul.011G180100, Phvul.011G197200, Phvul.011G205700, Phvul.011G215300
